Organism: Thermomonospora curvata DSM 43183. Proteins placed by automatic annotation (unreviewed entries).

Member: phosphoenolpyruvate carboxykinase (GTP) (EC 4.1.1.32). Genes: pckG (Tcur_2819, D1A6W0)
  oxaloacetate + GTP = phosphoenolpyruvate + GDP + CO2 [RHEA:10388]
Member: fructose-bisphosphatase (EC 3.1.3.11). Genes: Tcur_1085 (D1A8H5)
  beta-D-fructose 1,6-bisphosphate + H2O = beta-D-fructose 6-phosphate + phosphate [RHEA:11064]
Member: triose-phosphate isomerase (EC 5.3.1.1). Genes: tpiA (Tcur_2200, D1A1S8)
  D-glyceraldehyde 3-phosphate = dihydroxyacetone phosphate [RHEA:18585]

Pathway: gluconeogenesis (carbohydrate biosynthesis) in Thermomonospora curvata DSM 43183.
